Nucleotide Salvage Pathway in Proteiniborus ethanoligenes DSM 21650
Subsystem of EMBL GEMs Proteiniborus ethanoligenes DSM 21650, a genome-scale metabolic model of Proteiniborus ethanoligenes DSM 21650. It holds 98 reactions and 64 genes.
The model file names no subsystems; reactions are grouped by the subsystem or pathway that their identifiers have in BiGG, VMH, KEGG or MetaCyc, so a group may be only a fragment of its pathway.

- AMP + ATP <=> 2 ADP in the cytosol. Adenylate kinase (EC 2.7.4.3), encoded by WP_091732189.1.
- AMP + GTP <=> ADP + GDP in the cytosol. Adentylate kinase (GTP) (EC 2.7.4.4), encoded by WP_091732189.1.
- ATP => CAMP + Diphosphate in the cytosol. Adenylate cyclase (EC 4.6.1.1), encoded by WP_091726744.1.
- CAMP + H2O => AMP + H+ in the cytosol. 3',5'-cyclic-nucleotide phosphodiesterase (EC 3.1.4.53), encoded by WP_091726819.1.
- ATP + H+ + H2O => ITP + Ammonium in the cytosol. ATP amine hydrolysis (spontaneous) (EC 3.5.4.18), spontaneous (no gene).
- AMP + ITP <=> ADP + IDP in the cytosol. Adentylate kinase (ITP), encoded by WP_091732189.1.
- H2O + ITP => H+ + IDP + Phosphate in the cytosol. Nucleoside-triphosphatase (ITP) (EC 3.6.1.5), encoded by WP_091729430.1.
- H2O + ITP => H+ + IMP + Diphosphate in the cytosol. Nucleoside triphosphate pyrophosphorylase (itp) (EC 3.6.1.8), encoded by WP_091726549.1.
- H2O + IMP => Inosine + Phosphate in the cytosol. 5'-nucleotidase (IMP) (EC 3.1.3.5), encoded by WP_091727037.1 or WP_091731465.1.
- H2O + Inosine => Hypoxanthine + D-Ribose in the cytosol. Inosine hydrolase (EC 3.2.2.8), encoded by WP_091727142.1.
- H2O + Hypoxanthine + NAD+ => H+ + NADH + Xanthine in the cytosol. Hypoxanthine dehydrogenase (EC 1.17.1.4), encoded by WP_091728046.1 or WP_091728378.1 or WP_091728396.1 or WP_091731019.1 or (WP_091727489.1 and WP_091727491.1 and WP_091728398.1) or (WP_091731376.1 and WP_091731378.1 and WP_091731381.1).
- Phosphate + Xanthosine <=> Alpha-D-Ribose 1-phosphate + Xanthine in the cytosol. Purine-nucleoside phosphorylase (Xanthosine) (EC 2.4.2.1), encoded by WP_091725967.1.
- Adenosine + Phosphate <=> Adenine + Alpha-D-Ribose 1-phosphate in the cytosol. Purine-nucleoside phosphorylase (Adenosine) (EC 2.4.2.1), encoded by WP_091725967.1 or WP_091725970.1 or WP_091726889.1.
- Adenine + H+ + H2O => Hypoxanthine + Ammonium in the cytosol. Adenine deaminase (EC 3.5.4.2), encoded by WP_091726923.1 or WP_091727878.1 or WP_091728388.1.
- Hypoxanthine + 5-Phospho-alpha-D-ribose 1-diphosphate => IMP + Diphosphate in the cytosol. Hypoxanthine phosphoribosyltransferase (Hypoxanthine) (EC 2.4.2.8), encoded by WP_091726402.1 or WP_091732887.1.
- Inosine + Phosphate <=> Hypoxanthine + Alpha-D-Ribose 1-phosphate in the cytosol. Purine-nucleoside phosphorylase (Inosine) (EC 2.4.2.15), encoded by WP_091725967.1 or WP_091725970.1 or WP_091726889.1.
- Deoxyinosine + Phosphate <=> 2-Deoxy-D-ribose 1-phosphate + Hypoxanthine in the cytosol. Purine-nucleoside phosphorylase (Deoxyinosine) (EC 2.4.2.4), encoded by WP_091725967.1 or WP_091726889.1.
- Deoxyuridine + Phosphate <=> 2-Deoxy-D-ribose 1-phosphate + Uracil in the cytosol. Deoxyuridine phosphorylase (EC 2.4.2.4), encoded by WP_091725967.1 or WP_091725972.1 or WP_091726889.1.
- Deoxyadenosine + Phosphate <=> 2-Deoxy-D-ribose 1-phosphate + Adenine in the cytosol. Purine-nucleoside phosphorylase (Deoxyadenosine) (EC 2.4.2.1), encoded by WP_091725967.1 or WP_091725970.1 or WP_091726889.1.
- Deoxyguanosine + Phosphate <=> 2-Deoxy-D-ribose 1-phosphate + Guanine in the cytosol. Purine-nucleoside phosphorylase (Deoxyguanosine) (EC 2.4.2.4), encoded by WP_091725967.1 or WP_091725970.1 or WP_091726889.1.
- Phosphate + Thymidine <=> 2-Deoxy-D-ribose 1-phosphate + Thymine in the cytosol. Thymidine phosphorylase (EC 2.4.2.4), encoded by WP_091725972.1.
- Guanine + H+ + H2O => Ammonium + Xanthine in the cytosol. Guanine deaminase (EC 3.5.4.3), encoded by WP_091731636.1.
- H2O + NAD+ + Xanthine => H+ + NADH + Urate in the cytosol. Xanthine dehydrogenase (EC 1.17.1.4), encoded by WP_091728046.1 or WP_091728378.1 or WP_091728396.1 or WP_091731019.1 or (WP_091727489.1 and WP_091727491.1 and WP_091728398.1) or (WP_091731376.1 and WP_091731378.1 and WP_091731381.1).
- 5-Phospho-alpha-D-ribose 1-diphosphate + Xanthine => Diphosphate + Xanthosine 5'-phosphate in the cytosol. Xanthine phosphoribosyltransferase (EC 2.4.2.8), encoded by WP_091726764.1.
- H2O + Xanthosine 5'-phosphate => Phosphate + Xanthosine in the cytosol. 5'-nucleotidase (XMP) (EC 3.1.3.5), encoded by WP_091727037.1 or WP_091731465.1.
- H2O + Xanthosine => D-Ribose + Xanthine in the cytosol. Xanthosine hydrolase (EC 3.2.2.1), encoded by WP_091727142.1.
- Guanine + 5-Phospho-alpha-D-ribose 1-diphosphate => GMP + Diphosphate in the cytosol. Guanine phosphoribosyltransferase (EC 2.4.2.8), encoded by WP_091726402.1 or WP_091732887.1.
- ATP + GMP <=> ADP + GDP in the cytosol. Guanylate kinase (GMP:ATP) (EC 2.7.4.8), encoded by WP_091729404.1.
- GMP + H2O => Guanosine + Phosphate in the cytosol. 5'-nucleotidase (GMP) (EC 3.1.3.5), encoded by WP_091727037.1 or WP_091731465.1.
- Guanosine + Phosphate <=> Guanine + Alpha-D-Ribose 1-phosphate in the cytosol. Purine-nucleoside phosphorylase (Guanosine) (EC 2.4.2.15), encoded by WP_091725967.1 or WP_091725970.1 or WP_091726889.1.
- Phosphate + Uridine <=> Alpha-D-Ribose 1-phosphate + Uracil in the cytosol. Pyrimidine-nucleoside phosphorylase (uracil) (EC 2.4.2.3), encoded by WP_091725972.1 or WP_091726889.1.
- 5-Phospho-alpha-D-ribose 1-diphosphate + Uracil => Diphosphate + UMP in the cytosol. Uracil phosphoribosyltransferase (EC 2.4.2.9), encoded by WP_091732516.1.
- H2O + UMP => Phosphate + Uridine in the cytosol. 5'-nucleotidase (UMP) (EC 3.1.3.5), encoded by WP_091727037.1 or WP_091731465.1 or WP_091732420.1.
- ATP + Uridine => ADP + H+ + UMP in the cytosol. Uridine kinase  ATPUridine (EC 2.7.1.48), encoded by WP_091725780.1 or WP_091732667.1.
- ATP + UMP <=> ADP + UDP in the cytosol. UMP kinase (EC 2.7.4.4), encoded by WP_091728086.1 or WP_091728315.1.
- GTP + Uridine => GDP + H+ + UMP in the cytosol. Uridine kinase (GTP:Uridine) (EC 2.7.1.48), encoded by WP_091725780.1 or WP_091732667.1.
- Adenine + 5-Phospho-alpha-D-ribose 1-diphosphate => AMP + Diphosphate in the cytosol. Adenine phosphoribosyltransferase (EC 2.4.2.8), encoded by WP_091730783.1.
- Cytosine + H+ + H2O => Ammonium + Uracil in the cytosol. Cytosine deaminase (EC 3.5.4.1), encoded by WP_091727923.1 or WP_091728340.1.
- ATP + CMP <=> ADP + CDP in the cytosol. Cytidylate kinase (CMP) (EC 2.7.4.25), encoded by WP_091728315.1.
- ATP + CDP <=> ADP + CTP in the cytosol. Nucleoside-diphosphate kinase (ATP:CDP) (EC 2.7.4.6), encoded by WP_091731597.1.
- CTP + H2O => CDP + H+ + Phosphate in the cytosol. Nucleoside-triphosphatase (CTP) (EC 3.6.1.5), encoded by WP_091729430.1.
- CDP + Reduced thioredoxin => DCDP + H2O + Oxidized thioredoxin in the cytosol. Ribonucleoside-diphosphate reductase (CDP) (EC 1.17.4.1), encoded by WP_091731673.1 or WP_091731703.1.
- ATP + DCMP <=> ADP + DCDP in the cytosol. Cytidylate kinase (dCMP) (EC 2.7.4.25), encoded by WP_091728315.1.
- ATP + DCDP <=> ADP + DCTP in the cytosol. Nucleoside-diphosphate kinase (ATP:dCDP) (EC 2.7.4.6), encoded by WP_091731597.1.
- DCTP + H2O => DCMP + H+ + Diphosphate in the cytosol. Nucleoside triphosphate pyrophosphorylase (dctp) (EC 3.6.1.65), encoded by WP_091726055.1 or WP_091726549.1.
- DCMP + H2O => Deoxycytidine + Phosphate in the cytosol. 5'-nucleotidase (dCMP) (EC 3.1.3.89), encoded by WP_091727037.1 or WP_091731465.1.
- Deoxycytidine + H+ + H2O => Deoxyuridine + Ammonium in the cytosol. Deoxycytidine deaminase (EC 3.5.4.5), encoded by WP_091731104.1.
- ATP + Deoxyuridine => ADP + DUMP + H+ in the cytosol. Deoxyuridine kinase (ATP:Deoxyuridine) (EC 2.7.1.21), encoded by WP_091732474.1.
- DUMP + H2O => Deoxyuridine + Phosphate in the cytosol. 5'-nucleotidase (dUMP) (EC 3.1.3.89), encoded by WP_091727037.1 or WP_091731465.1 or WP_091732420.1.
- DUMP + 5,10-Methylenetetrahydrofolate => 7,8-Dihydrofolate + DTMP in the cytosol. Thymidylate synthase (EC 2.1.1.45), encoded by WP_091731573.1.
- ATP + DTMP <=> ADP + DTDP in the cytosol. DTMP kinase (EC 2.7.4.9), encoded by WP_091729245.1.
- ATP + DTDP <=> ADP + DTTP in the cytosol. Nucleoside-diphosphate kinase (ATP:dTDP) (EC 2.7.4.6), encoded by WP_091731597.1.
- DTTP + H2O => DTMP + H+ + Diphosphate in the cytosol. Nucleoside triphosphate pyrophosphorylase (dttp) (EC 3.6.1.19), encoded by WP_091726055.1 or WP_091726549.1.
- DTMP + H2O => Phosphate + Thymidine in the cytosol. 5'-nucleotidase (dTMP) (EC 3.1.3.89), encoded by WP_091727037.1 or WP_091731465.1 or WP_091732420.1.
- ATP + Thymidine => ADP + DTMP + H+ in the cytosol. Thymidine kinase (ATP:thymidine) (EC 2.7.1.21), encoded by WP_091732474.1.
- ATP + DUMP <=> ADP + DUDP in the cytosol. Uridylate kinase (dUMP) (EC 2.7.4.9), encoded by WP_091728086.1 or WP_091728315.1 or WP_091729245.1.
- ATP + DUDP <=> ADP + DUTP in the cytosol. Nucleoside-diphosphate kinase (ATP:dUDP) (EC 2.7.4.6), encoded by WP_091731597.1.
- DUTP + H2O => DUMP + H+ + Diphosphate in the cytosol. DUTP diphosphatase (EC 3.6.1.23), encoded by WP_091726055.1.
- CTP + H2O => CMP + H+ + Diphosphate in the cytosol. Nucleoside triphosphate pyrophosphorylase (ctp) (EC 3.6.1.8), encoded by WP_091726549.1.
- CTP + Reduced thioredoxin => DCTP + H2O + Oxidized thioredoxin in the cytosol. Ribonucleoside triphosphate reductase  CTP (EC 1.17.4.2), encoded by WP_091729722.1.
- 2 GTP => 2 Diphosphate + Cyclic diguanosine monophosphate in the cytosol. Diguanylate cyclase, encoded by WP_091726306.1 or WP_091726314.1 or WP_091726627.1 or WP_091726675.1 or WP_091727454.1 or WP_091727951.1 or WP_091729129.1 or WP_091729371.1 or WP_091729389.1 or WP_091730274.1 or WP_091730287.1 or WP_091730395.1.
- GTP + H+ + H2O => Ammonium + XTP in the cytosol. GTP amine hydrolysis (spontaneous), spontaneous (no gene).
- H2O + XTP => H+ + Diphosphate + Xanthosine 5'-phosphate in the cytosol. Nucleoside triphosphate pyrophosphorylase (xtp) (EC 3.6.1.66), encoded by WP_091730112.1.
- H2O + 5-Phosphoguanylyl(3->5)guanosine => 2 GMP + H+ in the cytosol. Linear diguanylate phosphodiesterase, no gene assigned.
- ATP + GDP <=> ADP + GTP in the cytosol. Nucleoside-diphosphate kinase (ATP:GDP) (EC 2.7.4.6), encoded by WP_091731597.1.
- ATP + UDP <=> ADP + UTP in the cytosol. Nucleoside-diphosphate kinase (ATP:UDP) (EC 2.7.4.6), encoded by WP_091731597.1.
- H2O + UTP => H+ + Diphosphate + UMP in the cytosol. Nucleoside triphosphate pyrophosphorylase (utp) (EC 3.6.1.8), encoded by WP_091726549.1.
- Reduced thioredoxin + UTP => DUTP + H2O + Oxidized thioredoxin in the cytosol. Ribonucleoside triphosphate reductase  UTP (EC 1.17.4.2), encoded by WP_091729722.1.
- ATP + H+ + Nicotinate D-ribonucleotide <=> Deamino-NAD+ + Diphosphate in the cytosol. Nicotinate-nucleotide adenylyltransferase (EC 2.7.7.18), encoded by WP_091732573.1.
- CMP + H2O => Cytidine + Phosphate in the cytosol. 5'-nucleotidase (CMP) (EC 3.1.3.91), encoded by WP_091727037.1 or WP_091731465.1.
- Cytidine + H+ + H2O => Ammonium + Uridine in the cytosol. Cytidine deaminase (EC 3.5.4.5), encoded by WP_091731104.1.
- ATP + Cytidine => ADP + CMP + H+ in the cytosol. ATP:cytidine 5'-phosphotransferase (EC 2.7.1.48), encoded by WP_091725780.1.
- Cytidine + GTP => CMP + GDP + H+ in the cytosol. Cytidine kinase (GTP) (EC 2.7.1.48), encoded by WP_091725780.1 or WP_091732667.1.
- AMP + H2O => Adenosine + Phosphate in the cytosol. 5'-nucleotidase (AMP) (EC 3.1.3.5), encoded by WP_091727037.1 or WP_091731465.1.
- Adenosine + H+ + H2O => Inosine + Ammonium in the cytosol. Adenosine deaminase (EC 3.5.4.4), encoded by WP_091727878.1.
- Adenosine + ATP => ADP + AMP + H+ in the cytosol. Adenosine kinase (EC 2.7.1.74), encoded by WP_091732189.1.
- GTP + H2O => GDP + H+ + Phosphate in the cytosol. Nucleoside-triphosphatase (GTP) (EC 3.6.5.6), encoded by WP_091729430.1.
- GTP + H2O => GMP + H+ + Diphosphate in the cytosol. Nucleoside triphosphate pyrophosphorylase (gtp) (EC 3.6.1.8), encoded by WP_091726549.1.
- ATP + H2O => AMP + H+ + Diphosphate in the cytosol. Nucleoside triphosphate pyrophosphorylase (atp) (EC 3.6.1.8), encoded by WP_091726549.1.
- ADP + Reduced thioredoxin => DADP + H2O + Oxidized thioredoxin in the cytosol. Ribonucleoside-diphosphate reductase (ADP) (EC 1.17.4.1), encoded by WP_091731673.1 or WP_091731703.1.
- ATP + DAMP <=> ADP + DADP in the cytosol. Deoxyadenylate kinase (EC 2.7.4.3), encoded by WP_091729887.1 or WP_091732189.1.
- ATP + DADP <=> ADP + DATP in the cytosol. Nucleoside-diphosphate kinase (ATP:dADP) (EC 2.7.4.6), encoded by WP_091731597.1.
- DATP + H+ + H2O => DITP + Ammonium in the cytosol. DATP amine hydrolysis (spontaneous), spontaneous (no gene).
- DITP + H2O => DIMP + H+ + Diphosphate in the cytosol. Nucleoside triphosphate pyrophosphorylase (ditp) (EC 3.6.1.66), encoded by WP_091726549.1 or WP_091730112.1.
- DIMP + H2O => Deoxyinosine + Phosphate in the cytosol. 5'-nucleotidase (dIMP), no gene assigned.
- DATP + H2O => DAMP + H+ + Diphosphate in the cytosol. Nucleoside triphosphate pyrophosphorylase (datp) (EC 3.6.1.19), encoded by WP_091726549.1.
- DAMP + H2O => Deoxyadenosine + Phosphate in the cytosol. 5'-nucleotidase (dAMP) (EC 3.1.3.89), encoded by WP_091727037.1 or WP_091731465.1.
- Deoxyadenosine + H+ + H2O => Deoxyinosine + Ammonium in the cytosol. Deoxyadenosine deaminase (EC 3.5.4.4), encoded by WP_091727878.1.
- GDP + Reduced thioredoxin => DGDP + H2O + Oxidized thioredoxin in the cytosol. Ribonucleoside-diphosphate reductase (GDP) (EC 1.17.4.1), encoded by WP_091731673.1 or WP_091731703.1.
- ATP + DGMP <=> ADP + DGDP in the cytosol. Deoxyguanylate kinase (dGMP:ATP) (EC 2.7.4.8), encoded by WP_091729404.1.
- ATP + DGDP <=> ADP + DGTP in the cytosol. Nucleoside-diphosphate kinase (ATP:dGDP) (EC 2.7.4.6), encoded by WP_091731597.1.
- DGTP + H2O => DGMP + H+ + Diphosphate in the cytosol. Nucleoside triphosphate pyrophosphorylase (dgtp) (EC 3.6.1.19), encoded by WP_091726549.1.
- DGMP + H2O => Deoxyguanosine + Phosphate in the cytosol. 5'-nucleotidase (dGMP) (EC 3.1.3.89), encoded by WP_091727037.1 or WP_091731465.1.
- DGTP + H2O => Deoxyguanosine + Inorganic triphosphate in the cytosol. Nucleoside triphosphate tripolyhydrolase (EC 3.1.5.1), encoded by WP_091731122.1.
- Reduced thioredoxin + UDP => DUDP + H2O + Oxidized thioredoxin in the cytosol. Ribonucleoside-diphosphate reductase (UDP) (EC 1.17.4.1), encoded by WP_091731673.1 or WP_091731703.1.
- Glutaredoxin (reduced) + UDP => DUDP + Glutaredoxin (oxidized) + H2O in the cytosol. Ribonucleoside-diphosphate reductase (UDP) (glutaredoxin), no gene assigned.
- ATP + Reduced thioredoxin => DATP + H2O + Oxidized thioredoxin in the cytosol. Ribonucleoside triphosphate reductase  ATP (EC 1.17.4.2), encoded by WP_091729722.1.
- GTP + Reduced thioredoxin => DGTP + H2O + Oxidized thioredoxin in the cytosol. Ribonucleoside triphosphate reductase  GTP (EC 1.17.4.2), encoded by WP_091729722.1.